Molybdopterin biosynthesis in Roseivirga misakiensis

Class: Cofactor biosynthesis. Proteins placed by automatic annotation (unreviewed entries).

Member: molybdopterin adenylyltransferase (EC 2.7.7.75). Genes: BFP71_15825 (A0A1E5T0K5)
  molybdopterin + ATP + H(+) = adenylyl-molybdopterin + diphosphate [RHEA:31331]
Member: molybdopterin molybdotransferase (EC 2.10.1.1). Genes: BFP71_14675 (A0A1E5SZY5)
  adenylyl-molybdopterin + molybdate = Mo-molybdopterin + AMP + H(+) [RHEA:35047]
Member: GTP 3',8-cyclase (EC 4.1.99.22). Genes: BFP71_14665 (A0A1E5T2K2)
  GTP + AH2 + S-adenosyl-L-methionine = (8S)-3',8-cyclo-7,8-dihydroguanosine 5'-triphosphate + 5'-deoxyadenosine + L-methionine + A + H(+) [RHEA:49576]
Member: cyclic pyranopterin monophosphate synthase (EC 4.6.1.17). Genes: BFP71_14680 (A0A1E5SZZ1)
  (8S)-3',8-cyclo-7,8-dihydroguanosine 5'-triphosphate = cyclic pyranopterin phosphate + diphosphate [RHEA:49580]
